Cell wall organisation > lignin > monolignol biosynthesis > p-coumaroyl shikimate/quinate 3'-hydroxylase (C3'H)
Spirodela polyrhiza, MapMan bin assignment (PLAZA 5.0)

Identifier: 21.6.1.2
Parent bin: Cell wall organisation > lignin > monolignol biosynthesis

Genes assigned to this bin (1):
- Spipo6G0031900
